L-arginine biosynthesis in Tropicibacter naphthalenivorans

Class: Amino-acid biosynthesis. Proteins placed by automatic annotation (unreviewed entries).

Sub-pathway: N(2)-acetyl-L-ornithine from L-glutamate
Step 1 of 4: amino-acid N-acetyltransferase (EC 2.3.1.1); glutamate N-acetyltransferase (EC 2.3.1.35). Genes: argJ (TRN7648_00015, A0A0P1FZN8)
  L-glutamate + acetyl-CoA = N-acetyl-L-glutamate + CoA + H(+) [RHEA:24292]
  N(2)-acetyl-L-ornithine + L-glutamate = N-acetyl-L-glutamate + L-ornithine [RHEA:15349]
Step 2 of 4: acetylglutamate kinase (EC 2.7.2.8). Genes: argB (TRN7648_02178, A0A0P1GBP0)
  N-acetyl-L-glutamate + ATP = N-acetyl-L-glutamyl 5-phosphate + ADP [RHEA:14629]
Step 3 of 4: N-acetyl-gamma-glutamyl-phosphate reductase (EC 1.2.1.38). Genes: argC (TRN7648_01273, A0A0P1G5N8)
  N-acetyl-L-glutamate 5-semialdehyde + phosphate + NADP(+) = N-acetyl-L-glutamyl 5-phosphate + NADPH + H(+) [RHEA:21588]
Step 4 of 4: acetylornithine transaminase (EC 2.6.1.11). Genes: aruC (TRN7648_01805, A0A0N7LZN0)
  N(2)-acetyl-L-ornithine + 2-oxoglutarate = N-acetyl-L-glutamate 5-semialdehyde + L-glutamate [RHEA:18049]

Sub-pathway: carbamoyl phosphate from bicarbonate
Step 1 of 1: carbamoyl-phosphate synthase (glutamine-hydrolyzing) (EC 6.3.5.5). Genes: carA (TRN7648_01023, A0A0P1G495)
  hydrogencarbonate + L-glutamine + 2 ATP + H2O = carbamoyl phosphate + L-glutamate + 2 ADP + phosphate + 2 H(+) [RHEA:18633]
  L-glutamine + H2O = L-glutamate + NH4(+) [RHEA:15889]
Step 1 of 1: carbamoyl-phosphate synthase (glutamine-hydrolyzing) (EC 6.3.5.5); carbamoyl-phosphate synthase (ammonia) (EC 6.3.4.16). Genes: carB (TRN7648_00044, A0A0P1FZJ6)
  hydrogencarbonate + L-glutamine + 2 ATP + H2O = carbamoyl phosphate + L-glutamate + 2 ADP + phosphate + 2 H(+) [RHEA:18633]
  hydrogencarbonate + NH4(+) + 2 ATP = carbamoyl phosphate + 2 ADP + phosphate + 2 H(+) [RHEA:18029]

Sub-pathway: L-arginine from L-ornithine and carbamoyl phosphate
Step 2 of 3: argininosuccinate synthase (EC 6.3.4.5). Genes: argG (TRN7648_02562, A0A0P1GUY1)
  L-citrulline + L-aspartate + ATP = 2-(N(omega)-L-arginino)succinate + AMP + diphosphate + H(+) [RHEA:10932]
Step 3 of 3: argininosuccinate lyase (EC 4.3.2.1). Genes: argH1 (TRN7648_02683, A0A0P1GDV1)
  2-(N(omega)-L-arginino)succinate = fumarate + L-arginine [RHEA:24020]
